Organism: Roseospira goensis. Proteins placed by automatic annotation (unreviewed entries).

Other members. Genes: GGD88_000693 (A0A7W6RYM3)

Pathway: osmoregulated periplasmic glucan (OPG) biosynthesis (glycan metabolism) in Roseospira goensis.
